AGORA2 Cronobacter sakazakii ES15: CoA synthesis
Organism: Cronobacter sakazakii ES15
13 reactions and 11 genes.

reaction | equation | compartment | EC | gene rule | PMID
r0578: ATP:Pantothenate 4-Phosphotransferase | ATP + pantetheine <-> ADP + H+ + Pantetheine 4-phosphate | cytosol | 2.7.1.33 | 1138308.5.3637_7.peg | -
PTPAT: Phosphopantetheine Adenylyltransferase (Ec 2.7.7.3) | ATP + H+ + Pantetheine 4-phosphate -> Dephospho-CoA + Diphosphate | cytosol | - | 1138308.5.71_15.peg | -
DPCOAK: Dephospho Coenzyme A Kinase | ATP + Dephospho-CoA -> ADP + CoA + H+ | cytosol | 2.7.1.24 | 1138308.5.3217_12.peg | -
2DHPL: 2 dehydropantoate formaldehyde lyase 3 methyl 2 oxobutanoate forming | 2-Dehydropantoate <-> 3-methyl-2-oxobutanoate + formaldehyde | cytosol | - | ES15_RS18100 | -
MOHMT: 3-methyl-2-oxobutanoate hydroxymethyltransferase | 3-methyl-2-oxobutanoate + H2O + 5,10-Methylenetetrahydrofolate -> 2-Dehydropantoate + 5,6,7,8-Tetrahydrofolate | cytosol | 2.1.2.11 | 1138308.5.3182.peg | -
DPR: 2-dehydropantoate 2-reductase | 2-Dehydropantoate + H+ + NADPH -> NADP+ + (R)-Pantoate | cytosol | 1.1.1.169 | 1138308.5.2957.peg | -
PANTS: pantothenate synthase | beta-alanine + ATP + (R)-Pantoate -> AMP + H+ + (R)-Pantothenate + Diphosphate | cytosol | 6.3.2.1 | 1138308.5.3183.peg | -
PNTK: Pantothenate Kinase | ATP + (R)-Pantothenate -> D-4-Phosphopantothenate + ADP + H+ | cytosol | 2.7.1.33 | 1138308.5.3637_7.peg | -
PPNCL3: Phosphopantothenate-Cysteine Ligase | D-4-Phosphopantothenate + ATP + L-cysteine -> N-((R)-4-Phosphopantothenoyl)-L-cysteine + AMP + H+ + Diphosphate | cytosol | 6.3.2.-, 6.3.2.5 | ES15_RS00355 | -
PPCDC: Phosphopantothenoylcysteine Decarboxylase | N-((R)-4-Phosphopantothenoyl)-L-cysteine + H+ -> CO2 + Pantetheine 4-phosphate | cytosol | 4.1.1.36 | 1138308.5.66.peg | -
r0671: (R)-4-Phosphopantothenate:L-Cysteine Ligase Ec:6.3.2.5 | D-4-Phosphopantothenate + CTP + L-cysteine -> N-((R)-4-Phosphopantothenoyl)-L-cysteine + CMP + H+ + Diphosphate | cytosol | 6.3.2.5 | 1138308.5.66.peg | -
ACPS1: acyl-carrier protein synthase | apoprotein + CoA -> acyl carrier protein + H+ + adenosine 3,5-bismonophosphate(4-) | cytosol | 2.7.8.7 | ES15_RS04900 | -
ACPpds: [acyl-carrier-protein] phosphodiesterase | acyl carrier protein + H2O -> apoprotein + H+ + Pantetheine 4-phosphate | cytosol | 3.1.4.14 | ES15_RS14935 | -